# Protein homeostasis > autophagy > phagophore expansion > ATG8-binding cargo receptor activities > cargo receptor protein (ATI1/2)

Organism: Medicago truncatula
Source: MapMan bin assignment (PLAZA 5.0)

Genes assigned to this bin (2):
- Medtr7g077860
- Medtr2g027720

Identifier: 19.3.3.1.1
Parent bin: Protein homeostasis > autophagy > phagophore expansion > ATG8-binding cargo receptor activities
